Lipopolysaccharide biosynthesis in Nitrososphaera viennensis EN76
Subsystem of KBase model GCF_000698785.1, a genome-scale metabolic model of Nitrososphaera viennensis EN76. It holds 18 reactions and 1 gene.
The model file names no subsystems; reactions are grouped by the subsystem or pathway that their identifiers have in BiGG, VMH, KEGG or MetaCyc, so a group may be only a fragment of its pathway.

1. D-glycero-beta-D-manno-heptose-7-phosphate aldose-ketose-isomerase, EC 5.3.1.28
   Sedoheptulose7-phosphate => D-Glycero-D-manno-heptose7-phosphate  (cytosol)

2. ATP:D-glycero-beta-D-manno-heptose 7-phosphate 1-phosphotransferase, EC 2.7.1.167
   ATP + D-Glycero-D-manno-heptose7-phosphate => ADP + H+ + D-Glycero-D-manno-heptose1-7-bisphosphate  (cytosol)

3. D-glycero-beta-D-manno-heptose 1,7-bisphosphate 7-phosphohydrolase, EC 3.1.3.82
   H2O + D-Glycero-D-manno-heptose1-7-bisphosphate => Phosphate + D-Glycero-D-manno-heptose1-phosphate  (cytosol)

4. ATP:D-glycero-beta-D-manno-heptose 1-phosphate adenylyltransferase, EC 2.7.7.70
   ATP + D-Glycero-D-manno-heptose1-phosphate => PPi + ADP-D-glycero-D-manno-heptose  (cytosol)

5. ADP-D-glycero-D-manno-heptose 6-epimerase, EC 5.1.3.20
   ADP-D-glycero-D-manno-heptose => ADP-L-glycero-D-manno-heptose  (cytosol)

6. (R)-3-Hydroxytetradecanoly-[acyl-carrier-protein]:UDP-N-acetyl-glucosamine 3-O-(3-hydroxytetradecanoyl)transferase, EC 2.3.1.129
   UDP-N-acetylglucosamine + H+ + HMA => UDP-3-O-(beta-hydroxymyristoyl)-N-acetylglucosamine + ACP  (cytosol)

7. UDP-3-O-[(3R)-3-hydroxymyristoyl]-N-acetylglucosamine amidohydrolase, EC 3.5.1.108
   H2O + UDP-3-O-(beta-hydroxymyristoyl)-N-acetylglucosamine => Acetate + UDP-3-O-(beta-hydroxymyristoyl)-D-glucosamine  (cytosol)

8. (3R)-3-hydroxymyristoyl-[acyl-carrier protein]:UDP-3-O-[(3R)-3-hydroxymyristoyl]-alpha-D-glucosamine N-acetyltransferase, EC 2.3.1.191
   UDP-3-O-(beta-hydroxymyristoyl)-D-glucosamine + HMA => UDP-2,3-bis(3-hydroxytetradecanoyl)glucosamine + ACP  (cytosol)
   Genes: NVIE_RS08125

9. UDP-2,3-bis(3-hydroxytetradecanoyl)glucosamine:2,3-bis-(3-hydroxytetradecanoyl)-alpha-D-glucosaminyl-1-phosphate 2,3-bis(3-hydroxytetradecanoyl)-glucosaminyltransferase, EC 2.4.1.182
   UDP-2,3-bis(3-hydroxytetradecanoyl)glucosamine + Lipid X => UDP + Lipid A disaccharide  (cytosol)

10. ATP:2,3,2',3'-tetrakis(3-hydroxytetradecanoyl)-D-glucosaminyl-beta-D-1,6-glucosaminyl-alpha-phosphate 4-O'-phosphotransferase, EC 2.7.1.130
   ATP + Lipid A disaccharide => ADP + H+ + Lipid IV(A)  (cytosol)

11. CMP-3-deoxy-D-manno-oct-2-ulosonate:lipid IVA 3-deoxy-D-manno-oct-2-ulosonate transferase, EC 2.4.99.12
   CMP-KDO + Lipid IV(A) => CMP + H+ + KDO-lipid IV(A)  (cytosol)

12. CMP-3-deoxy-D-manno-oct-2-ulosonate:(KDO)-lipid IVA 3-deoxy-D-manno-oct-2-ulosonate transferase, EC 2.4.99.13
   CMP-KDO + KDO-lipid IV(A) => CMP + H+ + kdo2-lipid iva  (cytosol)

13. Endotoxin Synthesis (lauroyl transferase), EC 2.3.1.-, 2.3.1.241
   kdo2-lipid iva + Dodecanoyl-ACP => Lauroyl-KDO2-lipid IV(A) + ACP  (cytosol)

14. Endotoxin Synthesis (myristoyl transferase), EC 2.3.1.-
   Lauroyl-KDO2-lipid IV(A) + Myristoyl-ACP => kdo2-lipid a + ACP  (cytosol)

15. UDP-2,3-bis[(3R)-3-hydroxymyristoyl]-alpha-D-glucosamine 2,3-bis[(3R)-3-hydroxymyristoyl]-beta-D-glucosaminyl 1-phosphate phosphohydrolase, EC 3.6.1.54
   H2O + UDP-2,3-bis(3-hydroxytetradecanoyl)glucosamine => 2 H+ + UMP + Lipid X  (cytosol)

16. phosphoenolpyruvate:D-arabinose-5-phosphate C-(1-carboxyvinyl)transferase (phosphate-hydrolysing, 2-carboxy-2-oxoethyl-forming), EC 2.5.1.55, 4.1.2.16
   H2O + Phosphoenolpyruvate + D-Arabinose5-phosphate => Phosphate + 3-Deoxy-D-manno-octulosonate8-phosphate  (cytosol)

17. 3-Deoxy-D-manno-octulosonate-8-phosphate 8-phosphohydrolase, EC 3.1.3.45
   H2O + 3-Deoxy-D-manno-octulosonate8-phosphate => Phosphate + KDO  (cytosol)

18. CTP:3-deoxy-D-manno-octulosonate cytidylyltransferase, EC 2.7.7.38
   CTP + KDO => PPi + H+ + CMP-KDO  (cytosol)